One subsystem of 472705.4 (emmamglass/ProbioticsAndWomensHealth), a genome-scale metabolic model of Pantoea conspicua: 3 reactions and 4 genes.
The model file names no subsystems; reactions are grouped by the subsystem or pathway that their identifiers have in BiGG, VMH, KEGG or MetaCyc, so a group may be only a fragment of its pathway.
Identifiers like pagc:BEE12_07715 are KEGG genes, often of other species, which seem to stand in for this genome's matching genes.

- Butirosin B <=> Butirosin A in the cytosol. R08911 (EC 5.1.3.-), encoded by ag:BAE07070.
- NAD + FMNH2 <=> NADH + FMN + H+ in the cytosol. FMNH2:NAD+ oxidoreductase (EC 1.5.1.-, 1.5.1.29, 1.5.1.39), encoded by pagc:BEE12_07715.
- NADPH + FMN + H+ <=> NADP + FMNH2 in the cytosol. FMN reductase (EC 1.5.1.-, 1.5.1.29, 1.5.1.38), encoded by ana:alr4777 or pagc:BEE12_13590.

Genes: ag:BAE07070, pagc:BEE12_07715, ana:alr4777, pagc:BEE12_13590

Subsystem: Butirosin and neomycin biosynthesis